Organism: Saccharopolyspora elongata. Proteins placed by automatic annotation (unreviewed entries).

Member: phosphoenolpyruvate carboxykinase (GTP) (EC 4.1.1.32). Genes: pckG (E1288_31915, A0A4R4YAR6), pckG (E1288_26125, A0A4R4YFP2)
  oxaloacetate + GTP = phosphoenolpyruvate + GDP + CO2 [RHEA:10388]
Member: fructose-bisphosphatase (EC 3.1.3.11). Genes: glpX (E1288_40555, A0A4R4Y077), glpX (E1288_08620, A0A4R4Z673)
  beta-D-fructose 1,6-bisphosphate + H2O = beta-D-fructose 6-phosphate + phosphate [RHEA:11064]
Member: fructose-bisphosphatase (EC 3.1.3.11); fructose-bisphosphate aldolase (EC 4.1.2.13). Genes: fbp (E1288_34545, A0A4R4YAL1)
  beta-D-fructose 1,6-bisphosphate + H2O = beta-D-fructose 6-phosphate + phosphate [RHEA:11064]
  beta-D-fructose 1,6-bisphosphate = D-glyceraldehyde 3-phosphate + dihydroxyacetone phosphate [RHEA:14729]
Member: pyruvate, water dikinase (EC 2.7.9.2). Genes: E1288_40925 (A0A4R4XYR1)
  pyruvate + ATP + H2O = phosphoenolpyruvate + AMP + phosphate + 2 H(+) [RHEA:11364]
Member: triose-phosphate isomerase (EC 5.3.1.1). Genes: tpiA (E1288_31125, A0A4R4YDL0)
  D-glyceraldehyde 3-phosphate = dihydroxyacetone phosphate [RHEA:18585]
Member: pyruvate carboxylase (EC 6.4.1.1). Genes: E1288_13250 (A0A4R4Z3E3)
  hydrogencarbonate + pyruvate + ATP = oxaloacetate + ADP + phosphate + H(+) [RHEA:20844]

Pathway: gluconeogenesis (carbohydrate biosynthesis) in Saccharopolyspora elongata.
